Organism: Amycolatopsis australiensis. Proteins placed by automatic annotation (unreviewed entries).

Sub-pathway: L-seryl-tRNA(Sec) from L-serine and tRNA(Sec)
Step 1 of 1: serine--tRNA ligase (EC 6.1.1.11). Genes: serS (SAMN04489730_1043, A0A1K1PWN5)
  tRNA(Ser) + L-serine + ATP = L-seryl-tRNA(Ser) + AMP + diphosphate + H(+) [RHEA:12292]
  tRNA(Sec) + L-serine + ATP = L-seryl-tRNA(Sec) + AMP + diphosphate + H(+) [RHEA:42580]

Sub-pathway: selenocysteinyl-tRNA(Sec) from L-seryl-tRNA(Sec) (bacterial route)
Step 1 of 1: L-seryl-tRNA(Sec) selenium transferase (EC 2.9.1.1). Genes: selA (SAMN04489730_5128, A0A1K1SAM9)
  L-seryl-tRNA(Sec) + selenophosphate + H(+) = L-selenocysteinyl-tRNA(Sec) + phosphate [RHEA:22728]

Pathway: selenocysteinyl-tRNA(Sec) biosynthesis (aminoacyl-trna biosynthesis) in Amycolatopsis australiensis.
